Organism: Aromatoleum aromaticum EbN1. Proteins placed by automatic annotation (unreviewed entries).

Sub-pathway: 1,4-dihydroxy-2-naphthoate from chorismate
Step 6 of 7: 1,4-dihydroxy-2-naphthoyl-CoA synthase (EC 4.1.3.36). Genes: badI (ebA1954, Q5P659)
  2-succinylbenzoyl-CoA + H(+) = 1,4-dihydroxy-2-naphthoyl-CoA + H2O [RHEA:26562]

Pathway: 1,4-dihydroxy-2-naphthoate biosynthesis (quinol/quinone metabolism) in Aromatoleum aromaticum EbN1.
